Tyrosine, Tryptophan, and Phenylalanine Metabolism in Amphiplicatus metriothermophilus CGMCC 1 12710
Subsystem of EMBL GEMs Amphiplicatus metriothermophilus CGMCC 1 12710, a genome-scale metabolic model of Amphiplicatus metriothermophilus CGMCC 1 12710. It holds 20 reactions and 23 genes.
The model file names no subsystems; reactions are grouped by the subsystem or pathway that their identifiers have in BiGG, VMH, KEGG or MetaCyc, so a group may be only a fragment of its pathway.

1. 3-deoxy-D-arabino-heptulosonate 7-phosphate synthetase, EC 2.5.1.54
   D-Erythrose 4-phosphate + H2O + Phosphoenolpyruvate → 2-Dehydro-3-deoxy-D-arabino-heptonate 7-phosphate + Phosphate  (cytosol)
   Genes: WP_089410804.1

2. 3-dehydroquinate synthase, EC 4.2.3.4
   2-Dehydro-3-deoxy-D-arabino-heptonate 7-phosphate → 3-Dehydroquinate + Phosphate  (cytosol)
   Genes: WP_089412644.1 or WP_089412645.1

3. 3-dehydroquinate dehydratase, irreversible, EC 4.2.1.10
   3-Dehydroquinate → 3-Dehydroshikimate + H2O  (cytosol)
   Genes: WP_089412549.1

4. Shikimate dehydrogenase, EC 1.1.1.282
   3-Dehydroshikimate + H+ + NADPH ⇌ NADP+ + Shikimate  (cytosol)
   Genes: WP_089411003.1

5. Shikimate kinase, EC 2.7.1.71
   ATP + Shikimate → ADP + H+ + Shikimate 5-phosphate  (cytosol)
   Genes: WP_089412644.1

6. 3-phosphoshikimate 1-carboxyvinyltransferase, EC 2.5.1.19
   Phosphoenolpyruvate + Shikimate 5-phosphate ⇌ 5-O-(1-Carboxyvinyl)-3-phosphoshikimate + Phosphate  (cytosol)
   Genes: WP_089413134.1

7. Chorismate synthase, EC 4.2.3.5
   5-O-(1-Carboxyvinyl)-3-phosphoshikimate → Chorismate + Phosphate  (cytosol)
   Genes: WP_089410581.1

8. Anthranilate synthase, EC 4.1.3.27
   Chorismate + L-Glutamine → Anthranilate + L-Glutamate + H+ + Pyruvate  (cytosol)
   Genes: WP_089411374.1 or (WP_089411374.1 and WP_089412609.1)

9. Anthranilate phosphoribosyltransferase, EC 2.4.2.18
   Anthranilate + 5-Phospho-alpha-D-ribose 1-diphosphate → Diphosphate + N-(5-Phospho-D-ribosyl)anthranilate  (cytosol)
   Genes: WP_089411374.1 or WP_089413349.1

10. Phosphoribosylanthranilate isomerase (irreversible), EC 5.3.1.24
   N-(5-Phospho-D-ribosyl)anthranilate → 1-(2-Carboxyphenylamino)-1-deoxy-D-ribulose 5-phosphate  (cytosol)
   Genes: WP_089411129.1

11. Indole-3-glycerol-phosphate synthase, EC 4.1.1.48
   1-(2-Carboxyphenylamino)-1-deoxy-D-ribulose 5-phosphate + H+ → C'-(3-Indolyl)-glycerol 3-phosphate + CO2 + H2O  (cytosol)
   Genes: WP_089413348.1

12. Tryptophan synthase (indoleglycerol phosphate), EC 4.2.1.20
   C'-(3-Indolyl)-glycerol 3-phosphate + L-Serine → Glyceraldehyde 3-phosphate + H2O + L-Tryptophan  (cytosol)
   Genes: WP_089411130.1 and WP_089411456.1

13. Tryptophan synthase (indoleglycerol phosphate), EC 4.2.1.20
   C'-(3-Indolyl)-glycerol 3-phosphate → Glyceraldehyde 3-phosphate + Indole  (cytosol)
   Genes: WP_089411456.1

14. Tryptophan synthase (indole), EC 4.2.1.20
   Indole + L-Serine → H2O + L-Tryptophan  (cytosol)
   Genes: WP_089411130.1

15. Phenylalanine transaminase, EC 2.6.1.9
   2-Oxoglutarate + L-Phenylalanine ⇌ L-Glutamate + Phenylpyruvate  (cytosol)
   Genes: WP_089411022.1 or WP_089411345.1 or WP_089411742.1 or WP_089411844.1 or WP_089411905.1 or WP_089412499.1

16. Tyrosine transaminase, EC 2.6.1.1, 2.6.1.5, 2.6.1.57
   2-Oxoglutarate + L-Tyrosine ⇌ 3-(4-Hydroxyphenyl)pyruvate + L-Glutamate  (cytosol)
   Genes: WP_089411022.1 or WP_089411345.1 or WP_089411844.1 or WP_089411905.1 or WP_089412499.1

17. Chorismate mutase, EC 5.4.99.5
   Chorismate → Prephenate  (cytosol)
   Genes: WP_089412149.1

18. Prephenate dehydrogenase, EC 1.3.1.12
   NAD+ + Prephenate → 3-(4-Hydroxyphenyl)pyruvate + CO2 + NADH  (cytosol)
   Genes: WP_089411344.1 or WP_089412149.1 or WP_089413134.1

19. Prephenate dehydratase, EC 4.2.1.91
   H+ + Prephenate → CO2 + H2O + Phenylpyruvate  (cytosol)
   Genes: WP_089411462.1 or WP_089412149.1

20. Indole 3 pyruvate decarboxylase, EC 4.1.1.74
   H+ + Indolepyruvate ⇌ CO2 + Indole 3 acetaldehyde  (cytosol)

Genes: WP_089411374.1, WP_089413349.1, WP_089412609.1, WP_089412149.1, WP_089410581.1, WP_089410804.1, WP_089412644.1, WP_089412645.1, WP_089412549.1, WP_089413348.1, WP_089411022.1, WP_089411345.1, WP_089411742.1, WP_089411844.1, WP_089411905.1, WP_089412499.1, WP_089411344.1, WP_089413134.1, WP_089411462.1, WP_089411129.1, WP_089411003.1, WP_089411130.1, WP_089411456.1